AMP biosynthesis via de novo pathway in Natrialba aegyptia DSM 13077

Class: Purine metabolism. Proteins placed by automatic annotation (unreviewed entries).

Sub-pathway: AMP from IMP
Step 1 of 2: adenylosuccinate synthase (EC 6.3.4.4). Genes: purA (C480_02478, M0BH59)
  IMP + L-aspartate + GTP = N(6)-(1,2-dicarboxyethyl)-AMP + GDP + phosphate + 2 H(+) [RHEA:15753]
Step 2 of 2: adenylosuccinate lyase (EC 4.3.2.2). Genes: C480_05771 (M0B9Q5)
  (2S)-2-[5-amino-1-(5-phospho-beta-D-ribosyl)imidazole-4-carboxamido]succinate = 5-amino-1-(5-phospho-beta-D-ribosyl)imidazole-4-carboxamide + fumarate [RHEA:23920]
  N(6)-(1,2-dicarboxyethyl)-AMP = fumarate + AMP [RHEA:16853]
